Protoheme biosynthesis in Euroglyphus maynei

Class: Porphyrin-containing compound metabolism. Proteins placed by automatic annotation (unreviewed entries).

Sub-pathway: protoheme from protoporphyrin-IX
Step 1 of 1: protoporphyrin ferrochelatase (EC 4.98.1.1). Genes: BLA29_004998 (A0A1Y3B635)
  heme b + 2 H(+) = protoporphyrin IX + Fe(2+) [RHEA:22584]
